(R)-pantothenate biosynthesis in Andreprevotia lacus DSM 23236

Class: Cofactor biosynthesis. Proteins placed by automatic annotation (unreviewed entries).

Sub-pathway: (R)-pantoate from 3-methyl-2-oxobutanoate
Step 1 of 2: 3-methyl-2-oxobutanoate hydroxymethyltransferase (EC 2.1.2.11). Genes: panB (SAMN02745857_03298, A0A1W1XX78)
  (6R)-5,10-methylene-5,6,7,8-tetrahydrofolate + 3-methyl-2-oxobutanoate + H2O = 2-dehydropantoate + (6S)-5,6,7,8-tetrahydrofolate [RHEA:11824]

Sub-pathway: beta-alanine from L-aspartate
Step 1 of 1: aspartate 1-decarboxylase (EC 4.1.1.11). Genes: panD (SAMN02745857_00611, A0A1W1X497)
  L-aspartate + H(+) = beta-alanine + CO2 [RHEA:19497]

Sub-pathway: (R)-pantothenate from (R)-pantoate and beta-alanine
Step 1 of 1: pantoate--beta-alanine ligase (AMP-forming) (EC 6.3.2.1). Genes: panC (SAMN02745857_03300, A0A1W1XXF0)
  (R)-pantoate + beta-alanine + ATP = (R)-pantothenate + AMP + diphosphate + H(+) [RHEA:10912]
